Regulon: GRMZM2G052606 targets
Species: Zea mays
Database: PlantRegMap
Family: MYB
Method: promoter scan with the factor's binding motif, no further support

Genes with the motif in their promoter (341):
AC166636.1_FG008, AC185587.3_FG003, AC186619.3_FG001, AC188831.3_FG005, AC190570.3_FG003, AC190587.3_FG005, AC190757.3_FG001, AC191050.3_FG003, AC197246.3_FG001, AC197583.2_FG003, AC199315.4_FG002, AC199779.3_FG006, AC201740.3_FG003, AC205490.4_FG004, AC207533.2_FG002, AC208711.3_FG005, AC211474.3_FG006, AC212216.4_FG003, AC214771.3_FG003, AC215260.3_FG004, AC225354.2_FG004, AC230020.1_FG002, AC231747.1_FG001, AC233880.1_FG005, aoc2,
CNR7, GRMZM2G000451, GRMZM2G000520, GRMZM2G002642, GRMZM2G003409, GRMZM2G003518, GRMZM2G005815, GRMZM2G007185, GRMZM2G007489, GRMZM2G007734, GRMZM2G008209, GRMZM2G008444, GRMZM2G011151, GRMZM2G012046, GRMZM2G012236, GRMZM2G012904, GRMZM2G013079, GRMZM2G014116, GRMZM2G017113, GRMZM2G017426, GRMZM2G018217, GRMZM2G018366, GRMZM2G018403, GRMZM2G019806, GRMZM2G020661,
GRMZM2G020721, GRMZM2G020998, GRMZM2G021243, GRMZM2G022866, GRMZM2G023791, GRMZM2G024348, GRMZM2G024674, GRMZM2G024697, GRMZM2G024806, GRMZM2G025659, GRMZM2G026157, GRMZM2G026956, GRMZM2G028369, GRMZM2G032350, GRMZM2G035709, GRMZM2G035839, GRMZM2G037152, GRMZM2G038195, GRMZM2G038412, GRMZM2G039583, GRMZM2G039592, GRMZM2G040369, GRMZM2G041493, GRMZM2G045371, GRMZM2G046755,
GRMZM2G047404, GRMZM2G047949, GRMZM2G048582, GRMZM2G048854, GRMZM2G051219, GRMZM2G052685, GRMZM2G053999, GRMZM2G055704, GRMZM2G056849, GRMZM2G056989, GRMZM2G057491, GRMZM2G059574, GRMZM2G060702, GRMZM2G060760, GRMZM2G061735, GRMZM2G063961, GRMZM2G064360, GRMZM2G064533, GRMZM2G066208, GRMZM2G066672, GRMZM2G067789, GRMZM2G067992, GRMZM2G068590, GRMZM2G069005, GRMZM2G071025,
GRMZM2G072339, GRMZM2G072861, GRMZM2G073197, GRMZM2G073814, GRMZM2G073928, GRMZM2G074317, GRMZM2G075315, GRMZM2G075528, GRMZM2G080056, GRMZM2G081585, GRMZM2G081915, GRMZM2G082037, GRMZM2G083186, GRMZM2G083356, GRMZM2G083749, GRMZM2G084021, GRMZM2G084054, GRMZM2G084465, GRMZM2G084486, GRMZM2G084491, GRMZM2G087137, GRMZM2G087503, GRMZM2G088348, GRMZM2G089285, GRMZM2G089638,
GRMZM2G089783, GRMZM2G090616, GRMZM2G091061, GRMZM2G091837, GRMZM2G092123, GRMZM2G092169, GRMZM2G092465, GRMZM2G094054, GRMZM2G094404, GRMZM2G094586, GRMZM2G094955, GRMZM2G095126, GRMZM2G095239, GRMZM2G096048, GRMZM2G096153, GRMZM2G096695, GRMZM2G097015, GRMZM2G100822, GRMZM2G100976, GRMZM2G101533, GRMZM2G102616, GRMZM2G102795, GRMZM2G104076, GRMZM2G104954, GRMZM2G105682,
GRMZM2G106604, GRMZM2G106928, GRMZM2G107027, GRMZM2G109140, GRMZM2G109159, GRMZM2G109967, GRMZM2G111028, GRMZM2G111304, GRMZM2G112056, GRMZM2G115013, GRMZM2G115070, GRMZM2G117238, GRMZM2G119150, GRMZM2G123831, GRMZM2G125642, GRMZM2G125649, GRMZM2G127379, GRMZM2G127386, GRMZM2G127812, GRMZM2G127948, GRMZM2G129007, GRMZM2G129761, GRMZM2G131275, GRMZM2G132273, GRMZM2G133213,
GRMZM2G133282, GRMZM2G133370, GRMZM2G133382, GRMZM2G133943, GRMZM2G134708, GRMZM2G135320, GRMZM2G135452, GRMZM2G135706, GRMZM2G136170, GRMZM2G136700, GRMZM2G137676, GRMZM2G137971, GRMZM2G139022, GRMZM2G139441, GRMZM2G140231, GRMZM2G140970, GRMZM2G143242, GRMZM2G143870, GRMZM2G145376, GRMZM2G147196, GRMZM2G147834, GRMZM2G148485, GRMZM2G149428, GRMZM2G150107, GRMZM2G150251,
GRMZM2G150363, GRMZM2G150383, GRMZM2G151041, GRMZM2G152526, GRMZM2G153262, GRMZM2G155314, GRMZM2G155565, GRMZM2G156388, GRMZM2G159307, GRMZM2G159807, GRMZM2G159849, GRMZM2G160201, GRMZM2G160834, GRMZM2G160927, GRMZM2G162781, GRMZM2G162859, GRMZM2G163283, GRMZM2G166767, GRMZM2G167580, GRMZM2G167863, GRMZM2G168222, GRMZM2G168898, GRMZM2G169095, GRMZM2G169263, GRMZM2G169584,
GRMZM2G170472, GRMZM2G170692, GRMZM2G170878, GRMZM2G172586, GRMZM2G174136, GRMZM2G174236, GRMZM2G175101, GRMZM2G175165, GRMZM2G176489, GRMZM2G178968, GRMZM2G180516, GRMZM2G301096, GRMZM2G304212, GRMZM2G304442, GRMZM2G305167, GRMZM2G305851, GRMZM2G311316, GRMZM2G317801, GRMZM2G319187, GRMZM2G324297, GRMZM2G325008, GRMZM2G325679, GRMZM2G328961, GRMZM2G339344, GRMZM2G339645,
GRMZM2G343859, GRMZM2G344276, GRMZM2G345544, GRMZM2G346168, GRMZM2G350795, GRMZM2G350819, GRMZM2G360677, GRMZM2G361391, GRMZM2G369803, GRMZM2G374779, GRMZM2G376255, GRMZM2G377690, GRMZM2G378717, GRMZM2G381709, GRMZM2G384592, GRMZM2G387123, GRMZM2G387394, GRMZM2G389903, GRMZM2G390041, GRMZM2G390207, GRMZM2G392554, GRMZM2G393082, GRMZM2G398055, GRMZM2G400444, GRMZM2G403800,
GRMZM2G406631, GRMZM2G409062, GRMZM2G417222, GRMZM2G421911, GRMZM2G426953, GRMZM2G427350, GRMZM2G429113, GRMZM2G435756, GRMZM2G436007, GRMZM2G440902, GRMZM2G442265, GRMZM2G446052, GRMZM2G450937, GRMZM2G452529, GRMZM2G453311, GRMZM2G455115, GRMZM2G459142, GRMZM2G463464, GRMZM2G464782, GRMZM2G465182, GRMZM2G465764, GRMZM2G466982, GRMZM2G473111, GRMZM2G476230, GRMZM2G476848,
GRMZM2G480421, GRMZM2G480686, GRMZM2G481615, GRMZM2G495613, GRMZM2G504757, GRMZM2G505324, GRMZM2G511589, GRMZM2G512469, GRMZM2G528479, GRMZM2G700208, GRMZM2G701207, GRMZM2G702204, GRMZM5G803318, GRMZM5G807294, GRMZM5G811731, GRMZM5G814154, GRMZM5G818213, GRMZM5G823157, GRMZM5G824921, GRMZM5G825759, GRMZM5G829293, GRMZM5G831795, GRMZM5G836378, GRMZM5G842965, GRMZM5G854571,
GRMZM5G855860, GRMZM5G863897, GRMZM5G873389, GRMZM5G875655, GRMZM5G878497, GRMZM5G879607, GRMZM5G887633, GRMZM5G888934, GRMZM5G890815, GRMZM5G891196, GRMZM5G897673, GRMZM6G660276, MIR172d, sbp23, sm2, ub2
